One subsystem of Gut microbiome atlas model msp_0694, a genome-scale metabolic model of unclassified Parabacteroides (metagenomic species pangenome msp_0694): 8 reactions.
The model file names no subsystems; reactions are grouped by the subsystem or pathway that their identifiers have in BiGG, VMH, KEGG or MetaCyc, so a group may be only a fragment of its pathway.

1. Propinol adenylate:CoA ligase (AMP-forming), EC 6.2.1.1, 6.2.1.17
   CoA + Propionyladenylate => AMP + Propionyl-CoA  (cytosol)

2. acetyl-CoA:phosphate acetyltransferase, EC 2.3.1.8
   Phosphate + H+ + Propionyl-CoA <=> CoA + Propionyl phosphate  (cytosol)

3. ATP:acetate phosphotransferase, EC 2.7.2.1, 2.7.2.15
   ADP + Propionyl phosphate => ATP + H+ + Propionate  (cytosol)

4. Propanoyl-CoA:(acceptor) 2,3-oxidoreductase, EC 1.3.99.3
   Propionyl-CoA + Electron-transferring flavoprotein <=> Acrylyl-CoA + Reduced electron-transferring flavoprotein  (cytosol)

5. 2-Hydroxybutyrate:NAD+ oxidoreductase, EC 1.1.1.27
   NADH + H+ + 2-Oxobutyrate => NAD + 2-Hydroxybutyrate  (cytosol)

6. Glycerone-phosphate phospho-lyase, EC 4.2.3.3
   Glycerone-phosphate => Phosphate + H+ + 2-Oxopropanal  (cytosol)

7. Propanoate:CoA ligase (AMP-forming), EC 6.2.1.1, 6.2.1.17
   PPi + Propionyladenylate => ATP + H+ + Propionate  (cytosol)

8. Acetyl-CoA:formate C-acetyltransferase, EC 2.3.1.54
   CoA + 2-Oxobutyrate => Formate + Propionyl-CoA  (cytosol)

Subsystem: Propanoate metabolism